EMBL GEMs Roseivivax lentus DSM 29430: Nucleotide Salvage Pathway
Organism: Roseivivax lentus DSM 29430
94 reactions and 53 genes.
The model file names no subsystems; reactions are grouped by the subsystem or pathway that their identifiers have in BiGG, VMH, KEGG or MetaCyc, so a group may be only a fragment of its pathway.

1. 2',3'-cyclic-nucleotide phosphodiesterase (UMP) (periplasm), EC 3.1.4.16
   2',3'-Cyclic UMP + H2O -> 3'-UMP + H+  (periplasm)
   Genes: WP_083950530.1

2. 3'-nucleotidase (UMP) (periplasm), EC 3.1.3.6
   3'-UMP + H2O -> Phosphate + Uridine  (periplasm)
   Genes: WP_083950530.1

3. 2',3'-cyclic-nucleotide phosphodiesterase (CMP) (periplasm), EC 3.1.4.16
   2',3'-Cyclic CMP + H2O -> 3'-cmp + H+  (periplasm)
   Genes: WP_083950530.1

4. 3'-nucleotidase (CMP) (periplasm), EC 3.1.3.6
   3'-cmp + H2O -> Cytidine + Phosphate  (periplasm)
   Genes: WP_083950530.1

5. 2',3'-cyclic-nucleotide phosphodiesterase (AMP) (periplasm), EC 3.1.4.16
   2',3'-Cyclic AMP + H2O -> 3'-AMP + H+  (periplasm)
   Genes: WP_083950530.1

6. 3'-nucleotidase (AMP) (periplasm), EC 3.1.3.6
   3'-AMP + H2O -> Adenosine + Phosphate  (periplasm)
   Genes: WP_083950530.1

7. 2',3'-cyclic-nucleotide phosphodiesterase (GMP) (periplasm), EC 3.1.4.16
   2',3'-Cyclic GMP + H2O -> 3'-GMP + H+  (periplasm)
   Genes: WP_083950530.1

8. 3'-nucleotidase (GMP) (periplasm), EC 3.1.3.6
   3'-GMP + H2O -> Guanosine + Phosphate  (periplasm)
   Genes: WP_083950530.1

9. Adenylate kinase, EC 2.7.4.3
   AMP + ATP <-> 2 ADP  (cytosol)
   Genes: WP_076450061.1 or WP_076451228.1

10. Adentylate kinase (GTP), EC 2.7.4.4
   AMP + GTP <-> ADP + GDP  (cytosol)
   Genes: WP_076450061.1 or WP_076451228.1

11. Adenylate cyclase, EC 4.6.1.1
   ATP -> CAMP + Diphosphate  (cytosol)

12. 3',5'-cyclic-nucleotide phosphodiesterase, EC 3.1.4.53
   CAMP + H2O -> AMP + H+  (cytosol)
   Genes: WP_076446483.1 or WP_083950535.1

13. AMP nucleosidase, EC 3.2.2.4
   AMP + H2O -> Adenine + Alpha-D-Ribose 5-phosphate  (cytosol)
   Genes: WP_076447424.1

14. Adenine deaminase, EC 3.5.4.2
   Adenine + H+ + H2O -> Hypoxanthine + Ammonium  (cytosol)
   Genes: WP_076445399.1

15. Hypoxanthine dehydrogenase, EC 1.17.1.4
   H2O + Hypoxanthine + NAD+ -> H+ + NADH + Xanthine  (cytosol)
   Genes: WP_076444918.1 or WP_076446064.1 or (WP_076444966.1 and WP_076444968.1)

16. Purine-nucleoside phosphorylase (Xanthosine), EC 2.4.2.1
   Phosphate + Xanthosine <-> Alpha-D-Ribose 1-phosphate + Xanthine  (cytosol)
   Genes: WP_076447506.1

17. Purine-nucleoside phosphorylase (Adenosine), EC 2.4.2.1
   Adenosine + Phosphate <-> Adenine + Alpha-D-Ribose 1-phosphate  (cytosol)
   Genes: WP_076447506.1

18. Adenine phosphoribosyltransferase, EC 2.4.2.8
   Adenine + 5-Phospho-alpha-D-ribose 1-diphosphate -> AMP + Diphosphate  (cytosol)
   Genes: WP_076448801.1

19. Purine-nucleoside phosphorylase (Deoxyadenosine), EC 2.4.2.1
   Deoxyadenosine + Phosphate <-> 2-Deoxy-D-ribose 1-phosphate + Adenine  (cytosol)
   Genes: WP_076447506.1

20. Deoxyuridine phosphorylase, EC 2.4.2.4
   Deoxyuridine + Phosphate <-> 2-Deoxy-D-ribose 1-phosphate + Uracil  (cytosol)
   Genes: WP_076445365.1

21. Purine-nucleoside phosphorylase (Deoxyguanosine), EC 2.4.2.4
   Deoxyguanosine + Phosphate <-> 2-Deoxy-D-ribose 1-phosphate + Guanine  (cytosol)
   Genes: WP_076447506.1

22. Purine-nucleoside phosphorylase (Deoxyinosine), EC 2.4.2.4
   Deoxyinosine + Phosphate <-> 2-Deoxy-D-ribose 1-phosphate + Hypoxanthine  (cytosol)
   Genes: WP_076447506.1

23. Thymidine phosphorylase, EC 2.4.2.4
   Phosphate + Thymidine <-> 2-Deoxy-D-ribose 1-phosphate + Thymine  (cytosol)
   Genes: WP_076445365.1

24. Hypoxanthine phosphoribosyltransferase (Hypoxanthine), EC 2.4.2.8
   Hypoxanthine + 5-Phospho-alpha-D-ribose 1-diphosphate -> IMP + Diphosphate  (cytosol)
   Genes: WP_076446611.1 or WP_076448104.1

25. Purine-nucleoside phosphorylase (Inosine), EC 2.4.2.15
   Inosine + Phosphate <-> Hypoxanthine + Alpha-D-Ribose 1-phosphate  (cytosol)
   Genes: WP_076447506.1

26. Purine-nucleoside phosphorylase (Guanosine), EC 2.4.2.15
   Guanosine + Phosphate <-> Guanine + Alpha-D-Ribose 1-phosphate  (cytosol)
   Genes: WP_076447506.1

27. Guanine deaminase, EC 3.5.4.3
   Guanine + H+ + H2O -> Ammonium + Xanthine  (cytosol)
   Genes: WP_076444535.1 or WP_076446407.1

28. Xanthine dehydrogenase, EC 1.17.1.4
   H2O + NAD+ + Xanthine -> H+ + NADH + Urate  (cytosol)
   Genes: WP_076444918.1 or WP_076446064.1 or (WP_076444966.1 and WP_076444968.1)

29. Xanthine phosphoribosyltransferase, EC 2.4.2.8
   5-Phospho-alpha-D-ribose 1-diphosphate + Xanthine -> Diphosphate + Xanthosine 5'-phosphate  (cytosol)
   Genes: WP_076448104.1

30. 5'-nucleotidase (XMP), EC 3.1.3.5
   H2O + Xanthosine 5'-phosphate -> Phosphate + Xanthosine  (cytosol)
   Genes: WP_083950530.1

31. Xanthosine hydrolase, EC 3.2.2.1
   H2O + Xanthosine -> D-Ribose + Xanthine  (cytosol)
   Genes: WP_076448375.1

32. Guanine phosphoribosyltransferase, EC 2.4.2.8
   Guanine + 5-Phospho-alpha-D-ribose 1-diphosphate -> GMP + Diphosphate  (cytosol)
   Genes: WP_076446611.1 or WP_076448104.1

33. Guanylate kinase (GMP:ATP), EC 2.7.4.8
   ATP + GMP <-> ADP + GDP  (cytosol)
   Genes: WP_076450799.1

34. 5'-nucleotidase (GMP), EC 3.1.3.5
   GMP + H2O -> Guanosine + Phosphate  (cytosol)
   Genes: WP_083950530.1

35. Uracil phosphoribosyltransferase, EC 2.4.2.9
   5-Phospho-alpha-D-ribose 1-diphosphate + Uracil -> Diphosphate + UMP  (cytosol)
   Genes: WP_076446328.1

36. 5'-nucleotidase (UMP), EC 3.1.3.5
   H2O + UMP -> Phosphate + Uridine  (cytosol)
   Genes: WP_076446184.1 or WP_076451032.1 or WP_083950530.1

37. UMP kinase, EC 2.7.4.4
   ATP + UMP <-> ADP + UDP  (cytosol)
   Genes: WP_076445883.1 or WP_076446933.1

38. ATP amine hydrolysis (spontaneous), EC 3.5.4.18
   ATP + H+ + H2O -> ITP + Ammonium  (cytosol)
   Genes: none (spontaneous)

39. Adentylate kinase (ITP)
   AMP + ITP <-> ADP + IDP  (cytosol)
   Genes: WP_076450061.1 or WP_076451228.1

40. Nucleoside-triphosphatase (ITP), EC 3.6.1.5
   H2O + ITP -> H+ + IDP + Phosphate  (cytosol)
   Genes: WP_076448361.1

41. Nucleoside triphosphate pyrophosphorylase (itp), EC 3.6.1.8
   H2O + ITP -> H+ + IMP + Diphosphate  (cytosol)
   Genes: WP_076443982.1

42. Cytosine deaminase, EC 3.5.4.1
   Cytosine + H+ + H2O -> Ammonium + Uracil  (cytosol)
   Genes: WP_076444830.1 or WP_076447296.1

43. Cytidylate kinase (CMP), EC 2.7.4.25
   ATP + CMP <-> ADP + CDP  (cytosol)
   Genes: WP_076445883.1

44. Nucleoside-diphosphate kinase (ATP:CDP), EC 2.7.4.6
   ATP + CDP <-> ADP + CTP  (cytosol)
   Genes: WP_076448285.1 or WP_076450061.1

45. Nucleoside-triphosphatase (CTP), EC 3.6.1.5
   CTP + H2O -> CDP + H+ + Phosphate  (cytosol)
   Genes: WP_076448361.1

46. Ribonucleoside-diphosphate reductase (CDP), EC 1.17.4.1
   CDP + Reduced thioredoxin -> DCDP + H2O + Oxidized thioredoxin  (cytosol)
   Genes: WP_076444105.1 or WP_076444987.1 or WP_076448099.1 or WP_076449315.1

47. Cytidylate kinase (dCMP), EC 2.7.4.25
   ATP + DCMP <-> ADP + DCDP  (cytosol)
   Genes: WP_076445883.1

48. Nucleoside-diphosphate kinase (ATP:dCDP), EC 2.7.4.6
   ATP + DCDP <-> ADP + DCTP  (cytosol)
   Genes: WP_076448285.1 or WP_076450061.1

49. DCTP deaminase, EC 3.5.4.13
   DCTP + H+ + H2O -> DUTP + Ammonium  (cytosol)
   Genes: WP_076448024.1

50. DUTP diphosphatase, EC 3.6.1.23
   DUTP + H2O -> DUMP + H+ + Diphosphate  (cytosol)
   Genes: WP_076445514.1 or WP_076447063.1

51. 5'-nucleotidase (dUMP), EC 3.1.3.89
   DUMP + H2O -> Deoxyuridine + Phosphate  (cytosol)
   Genes: WP_076451032.1 or WP_083950530.1

52. Deoxyuridine kinase (ATP:Deoxyuridine), EC 2.7.1.21
   ATP + Deoxyuridine -> ADP + DUMP + H+  (cytosol)
   Genes: WP_076445586.1

53. Uridylate kinase (dUMP), EC 2.7.4.9
   ATP + DUMP <-> ADP + DUDP  (cytosol)
   Genes: WP_076445883.1 or WP_076446933.1

54. Nucleoside-diphosphate kinase (ATP:dUDP), EC 2.7.4.6
   ATP + DUDP <-> ADP + DUTP  (cytosol)
   Genes: WP_076448285.1 or WP_076450061.1

55. Nucleoside triphosphate pyrophosphorylase (dctp), EC 3.6.1.65
   DCTP + H2O -> DCMP + H+ + Diphosphate  (cytosol)
   Genes: WP_076447063.1 or WP_076447441.1 or WP_076448269.1 or WP_076450225.1

56. 5'-nucleotidase (dCMP), EC 3.1.3.89
   DCMP + H2O -> Deoxycytidine + Phosphate  (cytosol)
   Genes: WP_083950530.1

57. Deoxycytidine deaminase, EC 3.5.4.5
   Deoxycytidine + H+ + H2O -> Deoxyuridine + Ammonium  (cytosol)
   Genes: WP_083950473.1

58. Nucleoside triphosphate pyrophosphorylase (ctp), EC 3.6.1.8
   CTP + H2O -> CMP + H+ + Diphosphate  (cytosol)
   Genes: WP_076447441.1 or WP_076448269.1 or WP_076450225.1

59. Diguanylate cyclase
   2 GTP -> 2 Diphosphate + Cyclic diguanosine monophosphate  (cytosol)
   Genes: WP_076444055.1 or WP_076445728.1 or WP_076446845.1 or WP_076448095.1 or WP_083950535.1 or WP_083950713.1 or WP_083950715.1

60. GTP amine hydrolysis (spontaneous)
   GTP + H+ + H2O -> Ammonium + XTP  (cytosol)
   Genes: none (spontaneous)

61. Nucleoside triphosphate pyrophosphorylase (xtp), EC 3.6.1.66
   H2O + XTP -> H+ + Diphosphate + Xanthosine 5'-phosphate  (cytosol)
   Genes: WP_076443982.1

62. Linear diguanylate phosphodiesterase
   H2O + 5-Phosphoguanylyl(3->5)guanosine -> 2 GMP + H+  (cytosol)

63. Nucleoside-diphosphate kinase (ATP:GDP), EC 2.7.4.6
   ATP + GDP <-> ADP + GTP  (cytosol)
   Genes: WP_076448285.1 or WP_076450061.1

64. Nucleoside-diphosphate kinase (ATP:UDP), EC 2.7.4.6
   ATP + UDP <-> ADP + UTP  (cytosol)
   Genes: WP_076448285.1 or WP_076450061.1

65. Nucleoside triphosphate pyrophosphorylase (utp), EC 3.6.1.8
   H2O + UTP -> H+ + Diphosphate + UMP  (cytosol)
   Genes: WP_076448269.1

66. Nicotinate-nucleotide adenylyltransferase, EC 2.7.7.18
   ATP + H+ + Nicotinate D-ribonucleotide <-> Deamino-NAD+ + Diphosphate  (cytosol)
   Genes: WP_076448591.1 or WP_076450225.1

67. 5'-nucleotidase (CMP), EC 3.1.3.91
   CMP + H2O -> Cytidine + Phosphate  (cytosol)
   Genes: WP_076446184.1 or WP_083950530.1

68. Cytidine deaminase, EC 3.5.4.5
   Cytidine + H+ + H2O -> Ammonium + Uridine  (cytosol)
   Genes: WP_083950473.1

69. 5'-nucleotidase (AMP), EC 3.1.3.5
   AMP + H2O -> Adenosine + Phosphate  (cytosol)
   Genes: WP_083950530.1

70. Adenosine deaminase, EC 3.5.4.4
   Adenosine + H+ + H2O -> Inosine + Ammonium  (cytosol)
   Genes: WP_076445362.1

71. Inosine hydrolase, EC 3.2.2.8
   H2O + Inosine -> Hypoxanthine + D-Ribose  (cytosol)
   Genes: WP_076448375.1

72. Adenosine kinase, EC 2.7.1.74
   Adenosine + ATP -> ADP + AMP + H+  (cytosol)
   Genes: WP_076450061.1 or WP_076451228.1

73. Nucleoside-triphosphatase (GTP), EC 3.6.5.6
   GTP + H2O -> GDP + H+ + Phosphate  (cytosol)
   Genes: WP_076448361.1

74. Nucleoside triphosphate pyrophosphorylase (gtp), EC 3.6.1.8
   GTP + H2O -> GMP + H+ + Diphosphate  (cytosol)
   Genes: WP_076447441.1 or WP_076448269.1

75. Nucleoside triphosphate pyrophosphorylase (atp), EC 3.6.1.8
   ATP + H2O -> AMP + H+ + Diphosphate  (cytosol)
   Genes: WP_076448269.1

76. Ribonucleoside-diphosphate reductase (ADP), EC 1.17.4.1
   ADP + Reduced thioredoxin -> DADP + H2O + Oxidized thioredoxin  (cytosol)
   Genes: WP_076444105.1 or WP_076444987.1 or WP_076448099.1 or WP_076449315.1

77. Deoxyadenylate kinase, EC 2.7.4.3
   ATP + DAMP <-> ADP + DADP  (cytosol)
   Genes: WP_076444061.1 or WP_076450061.1 or WP_076451228.1

78. Nucleoside-diphosphate kinase (ATP:dADP), EC 2.7.4.6
   ATP + DADP <-> ADP + DATP  (cytosol)
   Genes: WP_076448285.1 or WP_076450061.1

79. Nucleoside triphosphate pyrophosphorylase (datp), EC 3.6.1.19
   DATP + H2O -> DAMP + H+ + Diphosphate  (cytosol)
   Genes: WP_076448269.1

80. 5'-nucleotidase (dAMP), EC 3.1.3.89
   DAMP + H2O -> Deoxyadenosine + Phosphate  (cytosol)
   Genes: WP_083950530.1

81. Deoxyadenosine deaminase, EC 3.5.4.4
   Deoxyadenosine + H+ + H2O -> Deoxyinosine + Ammonium  (cytosol)
   Genes: WP_076445362.1

82. Ribonucleoside-diphosphate reductase (GDP), EC 1.17.4.1
   GDP + Reduced thioredoxin -> DGDP + H2O + Oxidized thioredoxin  (cytosol)
   Genes: WP_076444105.1 or WP_076444987.1 or WP_076448099.1 or WP_076449315.1

83. Deoxyguanylate kinase (dGMP:ATP), EC 2.7.4.8
   ATP + DGMP <-> ADP + DGDP  (cytosol)
   Genes: WP_076450799.1

84. Nucleoside-diphosphate kinase (ATP:dGDP), EC 2.7.4.6
   ATP + DGDP <-> ADP + DGTP  (cytosol)
   Genes: WP_076448285.1 or WP_076450061.1

85. Nucleoside triphosphate pyrophosphorylase (dgtp), EC 3.6.1.19
   DGTP + H2O -> DGMP + H+ + Diphosphate  (cytosol)
   Genes: WP_076447441.1 or WP_076448269.1

86. 5'-nucleotidase (dGMP), EC 3.1.3.89
   DGMP + H2O -> Deoxyguanosine + Phosphate  (cytosol)
   Genes: WP_083950530.1

87. Nucleoside triphosphate tripolyhydrolase, EC 3.1.5.1
   DGTP + H2O -> Deoxyguanosine + Inorganic triphosphate  (cytosol)
   Genes: WP_083950571.1

88. Ribonucleoside-diphosphate reductase (UDP), EC 1.17.4.1
   Reduced thioredoxin + UDP -> DUDP + H2O + Oxidized thioredoxin  (cytosol)
   Genes: WP_076444105.1 or WP_076444987.1 or WP_076448099.1 or WP_076449315.1

89. Ribonucleoside-triphosphate reductase (ATP) (flavodoxin)
   ATP + Flavodoxin (reduced) - obsolete -> DATP + H2O + Flavodoxin (oxidized) - obsolete  (cytosol)

90. DTMP kinase, EC 2.7.4.9
   ATP + DTMP <-> ADP + DTDP  (cytosol)
   Genes: WP_076449371.1

91. Nucleoside-diphosphate kinase (ATP:dTDP), EC 2.7.4.6
   ATP + DTDP <-> ADP + DTTP  (cytosol)
   Genes: WP_076448285.1 or WP_076450061.1

92. Nucleoside triphosphate pyrophosphorylase (dttp), EC 3.6.1.19
   DTTP + H2O -> DTMP + H+ + Diphosphate  (cytosol)
   Genes: WP_076447063.1 or WP_076448269.1

93. 5'-nucleotidase (dTMP), EC 3.1.3.89
   DTMP + H2O -> Phosphate + Thymidine  (cytosol)
   Genes: WP_076451032.1 or WP_083950530.1

94. Thymidine kinase (ATP:thymidine), EC 2.7.1.21
   ATP + Thymidine -> ADP + DTMP + H+  (cytosol)
   Genes: WP_076445586.1

Genes: WP_083950530.1, WP_076445362.1, WP_076445399.1, WP_076450061.1, WP_076451228.1, WP_076448801.1, WP_076447424.1, WP_076444830.1, WP_076447296.1, WP_083950473.1, WP_076445883.1, WP_076444061.1, WP_076448024.1, WP_076450799.1, WP_076444055.1, WP_076445728.1, WP_076446845.1, WP_076448095.1, WP_083950535.1, WP_083950713.1, WP_083950715.1, WP_076449371.1, WP_076445586.1, WP_076445365.1, WP_076445514.1, WP_076447063.1, WP_076444535.1, WP_076446407.1, WP_076446611.1, WP_076448104.1, WP_076444918.1, WP_076446064.1, WP_076444966.1, WP_076444968.1, WP_076448375.1, WP_076448285.1, WP_076448591.1, WP_076450225.1, WP_076451032.1, WP_076446184.1, WP_076448361.1, WP_076447441.1, WP_076448269.1, WP_076443982.1, WP_083950571.1, WP_076446483.1, WP_076447506.1, WP_076444105.1, WP_076444987.1, WP_076448099.1, WP_076449315.1, WP_076446933.1, WP_076446328.1